Glycerophospholipid metabolism in Halalkalibacillus sediminis

Class: Membrane lipid metabolism. Proteins placed by automatic annotation (unreviewed entries).

Member: glycerol-3-phosphate dehydrogenase [NAD(P)(+)] (EC 1.1.1.94); glycerol-3-phosphate dehydrogenase (NAD(+)) (EC 1.1.1.8). Genes: gpsA (CEY16_03640, A0A2I0QX23)
  sn-glycerol 3-phosphate + NAD(+) = dihydroxyacetone phosphate + NADH + H(+) [RHEA:11092]
  sn-glycerol 3-phosphate + NADP(+) = dihydroxyacetone phosphate + NADPH + H(+) [RHEA:11096]
Member: heptaprenylglyceryl phosphate synthase (EC 2.5.1.n9). Genes: pcrB (CEY16_12790, A0A2I0QRM5)
  sn-glycerol 1-phosphate + all-trans-heptaprenyl diphosphate = 3-heptaprenyl-sn-glycero-1-phosphate + diphosphate [RHEA:33495]
